# Chromatin organisation > nucleosome remodeling > INO80 chromatin remodeling complex > component *(ARP9)

Organism: Solanum tuberosum
Source: MapMan bin assignment (Mercator4 v7, UniTato)

Genes assigned to this bin (1):
- Soltu.DM.09G026070

Identifier: 11.4.3.3
Parent bin: Chromatin organisation > nucleosome remodeling > INO80 chromatin remodeling complex
